S-adenosyl-L-methionine biosynthesis in Nonlabens xylanidelens

Class: Amino-acid biosynthesis. Proteins placed by automatic annotation (unreviewed entries).

Sub-pathway: S-adenosyl-L-methionine from L-methionine
Step 1 of 1: methionine adenosyltransferase (EC 2.5.1.6). Genes: metK (LY01_00081, A0A2S6IQ21)
  L-methionine + ATP + H2O = S-adenosyl-L-methionine + phosphate + diphosphate [RHEA:21080]
